Protein ubiquitination in Paragonimus westermani

Class: Protein modification. Proteins placed by automatic annotation (unreviewed entries).

Other members. Genes: DEA37_0003181 (A0A5J4N8V3), DEA37_0014357 (A0A5J4N9Z5), DEA37_0007359 (A0A5J4NC40), DEA37_0000726 (A0A5J4NC57), DEA37_0004388 (A0A5J4NDL7), DEA37_0001182 (A0A5J4NEN9), DEA37_0012043 (A0A5J4NF88), DEA37_0005961 (A0A5J4NFZ7), DEA37_0012467 (A0A5J4NGA7), DEA37_0004473 (A0A5J4NGB8), DEA37_0010582 (A0A5J4NH40), DEA37_0007861 (A0A5J4NK45), DEA37_0001019 (A0A5J4NK63), DEA37_0014542 (A0A5J4NKG4), DEA37_0012767 (A0A5J4NKU1), DEA37_0000029 (A0A5J4NMD5), DEA37_0002142 (A0A5J4NME6), DEA37_0012145 (A0A5J4NMJ1), DEA37_0010462 (A0A5J4NMK5), DEA37_0014739 (A0A5J4NNJ0), DEA37_0008271 (A0A5J4NP59), DEA37_0009331 (A0A5J4NPJ2), DEA37_0003451 (A0A5J4NQI4), DEA37_0006507 (A0A5J4NUK0), DEA37_0002906 (A0A5J4NUM6), DEA37_0010634 (A0A5J4NUR9), DEA37_0005683 (A0A5J4NVB3), DEA37_0010171 (A0A5J4NZ60), DEA37_0012209 (A0A5J4P043), DEA37_0007592 (A0A5J4P3R5), DEA37_0014577 (A0A5J4P553)
